Organism: Triticum dicoccoides
Source: MapMan bin assignment (PLAZA 5.0)

Genes assigned to this bin (2):
- LOC119292339 (AP-2 complex subunit alpha-1-like)
- LOC119304399 (AP-2 complex subunit alpha-1-like)

MapMan bin: Vesicle trafficking > post-Golgi trafficking > clathrin coated vesicle (CCV) machinery > AP-2 cargo adaptor complex > large subunit alpha (AP2A)
Identifier: 22.3.1.3.1
Parent bin: Vesicle trafficking > post-Golgi trafficking > clathrin coated vesicle (CCV) machinery > AP-2 cargo adaptor complex
